Tetrahydrofolate interconversion in Modicisalibacter xianhensis

Class: One-carbon metabolism. Proteins placed by automatic annotation (unreviewed entries).

Member: glycine hydroxymethyltransferase (EC 2.1.2.1). Genes: glyA (SAMN04487959_110136, A0A1I3DCI2)
  (6R)-5,10-methylene-5,6,7,8-tetrahydrofolate + glycine + H2O = (6S)-5,6,7,8-tetrahydrofolate + L-serine [RHEA:15481]
Member: methylenetetrahydrofolate reductase (NADH) (EC 1.5.1.54); methylenetetrahydrofolate reductase [NAD(P)H] (EC 1.5.1.20). Genes: SAMN04487959_11516 (A0A1I3EVU7)
  (6S)-5-methyl-5,6,7,8-tetrahydrofolate + NAD(+) = (6R)-5,10-methylene-5,6,7,8-tetrahydrofolate + NADH + H(+) [RHEA:19821]
Member: methenyltetrahydrofolate cyclohydrolase (EC 3.5.4.9); methylenetetrahydrofolate dehydrogenase (NADP(+)) (EC 1.5.1.5). Genes: folD (SAMN04487959_104175, A0A1I3A6S1)
  (6R)-5,10-methenyltetrahydrofolate + H2O = (6R)-10-formyltetrahydrofolate + H(+) [RHEA:23700]
  (6R)-5,10-methylene-5,6,7,8-tetrahydrofolate + NADP(+) = (6R)-5,10-methenyltetrahydrofolate + NADPH [RHEA:22812]
